7,8-dihydroneopterin triphosphate biosynthesis in Crypturellus undulatus

Class: Cofactor biosynthesis. Proteins placed by automatic annotation (unreviewed entries).

Sub-pathway: 7,8-dihydroneopterin triphosphate from GTP
Step 1 of 1: GTP cyclohydrolase I (EC 3.5.4.16). Genes: Gch1 (CRYUND_R11793, A0A7K4LM99)
  GTP + H2O = 7,8-dihydroneopterin 3'-triphosphate + formate + H(+) [RHEA:17473]
